IMP biosynthesis via salvage pathway in Aquilegia coerulea

Class: Purine metabolism. Proteins placed by automatic annotation (unreviewed entries).

Sub-pathway: IMP from AMP
Step 1 of 1: AMP deaminase (EC 3.5.4.6). Genes: AQUCO_04500143v1 (A0A2G5CNA3), AQUCO_00400396v1 (A0A2G5EUR2), AQUCO_00200458v1 (A0A2G5F397)
  AMP + H2O + H(+) = IMP + NH4(+) [RHEA:14777]

Sub-pathway: IMP from hypoxanthine
Step 1 of 1: hypoxanthine phosphoribosyltransferase (EC 2.4.2.8). Genes: AQUCO_11400020v1 (A0A2G5C2F4)
  IMP + diphosphate = hypoxanthine + 5-phospho-alpha-D-ribose 1-diphosphate [RHEA:17973]
